Organism: Equus caballus

Receptors in cell-cell communication lists:
VLDLR: listed by ConnectomeDB2025; inferred from the human pair; PMID 10024503

Ligand: APOC1